L-tryptophan biosynthesis in Acetobacterium bakii

Class: Amino-acid biosynthesis. Proteins placed by automatic annotation (unreviewed entries).

Sub-pathway: L-tryptophan from chorismate
Step 1 of 5: anthranilate synthase (EC 4.1.3.27). Genes: trpE (AKG39_12845, A0A0L6TY67)
  chorismate + L-glutamine = anthranilate + pyruvate + L-glutamate + H(+) [RHEA:21732]
Step 2 of 5: anthranilate phosphoribosyltransferase (EC 2.4.2.18). Genes: trpD (AKG39_12855, A0A0L6TY84)
  N-(5-phospho-beta-D-ribosyl)anthranilate + diphosphate = 5-phospho-alpha-D-ribose 1-diphosphate + anthranilate [RHEA:11768]
Step 3 of 5: phosphoribosylanthranilate isomerase (EC 5.3.1.24). Genes: trpF (AKG39_12865, A0A0L6U046)
  N-(5-phospho-beta-D-ribosyl)anthranilate = 1-(2-carboxyphenylamino)-1-deoxy-D-ribulose 5-phosphate [RHEA:21540]
Step 4 of 5: indole-3-glycerol-phosphate synthase (EC 4.1.1.48). Genes: trpC (AKG39_12860, A0A0L6TY59)
  1-(2-carboxyphenylamino)-1-deoxy-D-ribulose 5-phosphate + H(+) = (1S,2R)-1-C-(indol-3-yl)glycerol 3-phosphate + CO2 + H2O [RHEA:23476]
Step 5 of 5: tryptophan synthase (EC 4.2.1.20). Genes: trpB (AKG39_12870, A0A0L6TY72), trpA (AKG39_12875, A0A0L6TYP1)
  (1S,2R)-1-C-(indol-3-yl)glycerol 3-phosphate + L-serine = D-glyceraldehyde 3-phosphate + L-tryptophan + H2O [RHEA:10532]
